Base excision repair - Corynebacterium auris
KEGG pathway caui03410
Organism: Corynebacterium auris (Prokaryotes > Bacteria > Actinomycetota > Corynebacterium)
The steps and any description are KEGG's general ones. This genome's genes are matched to them by orthology.
Only part of this genome's gene assignments is listed here.
Class: Genetic Information Processing > Replication and repair

Base excision repair (BER) is the predominant DNA damage repair pathway for the processing of small base lesions, derived from oxidation and alkylation damages. BER is normally defined as DNA repair initiated by lesion-specific DNA glycosylases and completed by either of the two sub-pathways: short-patch BER where only one nucleotide is replaced and long-patch BER where 2-13 nucleotides are replaced. Each sub-pathway of BER relies on the formation of protein complexes that assemble at the site of the DNA lesion and facilitate repair in a coordinated fashion. This process of complex formation appears to provide an increase in specificity and efficiency to the BER pathway, thereby facilitating the maintenance of genome integrity by preventing the accumulation of highly toxic repair intermediates.

## Genes
exoA (CAURIS_02525): exodeoxyribonuclease III [K01142; EC 3.1.11.2]
xthA (CAURIS_09900): exodeoxyribonuclease III [K01142; EC 3.1.11.2]
tag (CAURIS_03585): DNA-3-methyladenine glycosylase I [K01246; EC 3.2.2.20]
ligA (CAURIS_04745): DNA ligase (NAD+) [K01972; EC 6.5.1.2]
polA (CAURIS_05225): DNA polymerase I [K02335; EC 2.7.7.7]
mutY (CAURIS_09570): A/G-specific adenine glycosylase [K03575; EC 3.2.2.31]
ung (CAURIS_05130): uracil-DNA glycosylase [K03648; EC 3.2.2.27]
CAURIS_03735: 3-methyladenine DNA glycosylase [K03652; EC 3.2.2.21]
nei1 (CAURIS_03405): endonuclease VIII [K05522; EC 3.2.2.-, 4.2.99.18]
fpg1 (CAURIS_07215): formamidopyrimidine-DNA glycosylase [K10563; EC 3.2.2.23, 4.2.99.18]
nei2 (CAURIS_10995): formamidopyrimidine-DNA glycosylase [K10563; EC 3.2.2.23, 4.2.99.18]
pdg (CAURIS_00950): endonuclease III [K10773; EC 3.2.2.-, 4.2.99.18]
